EMBL GEMs Psychrobacter urativorans R10 10B: Glycine and Serine Metabolism
Organism: Psychrobacter urativorans R10 10B
10 reactions and 12 genes.
The model file names no subsystems; reactions are grouped by the subsystem or pathway that their identifiers have in BiGG, VMH, KEGG or MetaCyc, so a group may be only a fragment of its pathway.

- L-Alanine + Glyoxylate ⇌ Glycine + Pyruvate in the cytosol. Alanine glyoxylate aminotransferase  irreversible (EC 2.6.1.44), encoded by WP_062534679.1.
- L-Serine + 5,6,7,8-Tetrahydrofolate ⇌ Glycine + H2O + 5,10-Methylenetetrahydrofolate in the cytosol. Glycine hydroxymethyltransferase, reversible (EC 2.1.2.1), encoded by WP_062534937.1.
- Acetyl-CoA + Glycine ⇌ L-2-Amino-3-oxobutanoate + Coenzyme A in the cytosol. Glycine C-acetyltransferase (EC 2.3.1.37), no gene assigned.
- Nicotinamide adenine dinucleotide phosphate + D-Serine ⇌ 2-Aminomalonate semialdehyde + H+ + Nicotinamide adenine dinucleotide phosphate - reduced in the cytosol. D-serine dehydrogenase, encoded by WP_062534000.1.
- Nicotinamide adenine dinucleotide phosphate + L-Serine ⇌ 2-Aminomalonate semialdehyde + H+ + Nicotinamide adenine dinucleotide phosphate - reduced in the cytosol. L-serine dehydrogenase (EC 1.1.1.276), encoded by WP_062534000.1 or WP_084785724.1.
- ATP + (R)-Glycerate → D-Glycerate 2-phosphate + ADP + H+ in the cytosol. Glycerate kinase (EC 2.7.1.31), encoded by WP_062536102.1.
- 3-Phospho-D-glycerate + Nicotinamide adenine dinucleotide → 3-Phosphohydroxypyruvate + H+ + Nicotinamide adenine dinucleotide - reduced in the cytosol. Phosphoglycerate dehydrogenase (EC 1.1.1.95), encoded by WP_062533227.1 or WP_062535070.1.
- 3-Phosphohydroxypyruvate + L-Glutamate → 2-Oxoglutarate + O-Phospho-L-serine in the cytosol. Phosphoserine transaminase (EC 2.6.1.52), encoded by WP_062533092.1.
- H2O + O-Phospho-L-serine → Phosphate + L-Serine in the cytosol. Phosphoserine phosphatase (L-serine) (EC 3.1.3.3), encoded by WP_062533845.1 or WP_062536400.1.
- L-Serine → Ammonium + Pyruvate in the cytosol. L-serine deaminase (EC 4.3.1.19), encoded by WP_062533066.1 or WP_062533152.1.